Pathway: Nitrogen metabolism - Corynebacterium hansenii
KEGG pathway chan00910
Organism: Corynebacterium hansenii (Prokaryotes > Bacteria > Actinomycetota > Corynebacterium)
Projected from a reference pathway through KEGG orthologs, so not all of it need apply to this organism.
Class: Metabolism > Energy metabolism

Reactions:
* Ammonia => L-Glutamine. ATP + L-Glutamate + Ammonia <=> ADP + Orthophosphate + L-Glutamine (R00253, EC 6.3.1.2). Catalysed by glutamine synthetase: glnA1 (CHAN_08955), glnA2 (CHAN_08975), glnA3 (CHAN_09160).
* L-Glutamate <=> Ammonia. L-Glutamate + NADP+ + H2O <=> 2-Oxoglutarate + Ammonia + NADPH + H+ (R00248, EC 1.4.1.13, 1.4.1.4). Catalysed by glutamate dehydrogenase (NADP+): gdhA (CHAN_07920); glutamate synthase (NADPH) large chain: gltB1 (CHAN_00430); glutamate synthase (NADPH) small chain: gltB2 (CHAN_00435).
* L-Glutamine => L-Glutamate. 2 L-Glutamate + NADP+ <=> L-Glutamine + 2-Oxoglutarate + NADPH + H+ (R00114, EC 1.4.1.13). Catalysed by glutamate synthase (NADPH) large chain: gltB1; glutamate synthase (NADPH) small chain: gltB2.
* CO2 => HCO3-. HCO3- + H+ <=> CO2 + H2O (R10092, EC 4.2.1.1). Catalysed by carbonic anhydrase: mtcA2 (CHAN_12195).
* 2-Nitropropane => Nitrite. Ethylnitronate + Oxygen + Reduced FMN <=> Acetaldehyde + Nitrite + FMN + H2O (R00025, EC 1.13.12.16). Catalysed by nitronate monooxygenase: pyrD1 (CHAN_04425).

Other genes on the map:
* nrtA (CHAN_01640): nitrate/nitrite transport system substrate-binding protein [K15576]
* cmpB (CHAN_01635): nitrate/nitrite transport system permease protein [K15577]
* cmpD (CHAN_01630): nitrate/nitrite transport system ATP-binding protein [K15579]
